S-adenosylmethioninamine biosynthesis in Acidihalobacter aeolianus

Class: Amine and polyamine biosynthesis. Proteins placed by automatic annotation (unreviewed entries).

Sub-pathway: S-adenosylmethioninamine from S-adenosyl-L-methionine
Step 1 of 1: adenosylmethionine decarboxylase (EC 4.1.1.50). Genes: speD (BJI67_14155, A0A1D8KAQ6)
  S-adenosyl-L-methionine + H(+) = S-adenosyl 3-(methylsulfanyl)propylamine + CO2 [RHEA:15981]
